Pathway: Nucleotide excision repair - Clavelina lepadiformis (light-bulb sea squirt)
KEGG pathway clep03420
Organism: Clavelina lepadiformis (light-bulb sea squirt) (Eukaryotes > Animals > other Chordates > Tunicates)
Projected from a reference pathway through KEGG orthologs, so not all of it need apply to this organism.
Only part of this genome's gene assignments is listed here.
Class: Genetic Information Processing > Replication and repair

[Genes]
143448446: cyclin-dependent kinase 7 [K02202; EC 2.7.11.22, 2.7.11.23]
143460728: DNA polymerase epsilon subunit 1 [K02324; EC 2.7.7.7]
143446250: DNA polymerase epsilon subunit 2 [K02325; EC 2.7.7.7]
143450363: DNA polymerase epsilon subunit 3 [K02326; EC 2.7.7.7]
143462632: DNA polymerase delta subunit 1 [K02327; EC 2.7.7.7]
143459249: DNA polymerase delta subunit 2 [K02328]
143450847: DNA-directed RNA polymerase II subunit RPB1 [K03006; EC 2.7.7.6]
143448815: DNA-directed RNA polymerases I, II, and III subunit RPABC5 [K03007]
143465974: DNA-directed RNA polymerase II subunit RPB11 [K03008]
143459479: DNA-directed RNA polymerases I, II, and III subunit RPABC4 [K03009]
143445477: DNA-directed RNA polymerase II subunit RPB2 [K03010; EC 2.7.7.6]
143444945: DNA-directed RNA polymerase II subunit RPB3 [K03011]
143445242: DNA-directed RNA polymerase II subunit RPB4 [K03012]
143460108: DNA-directed RNA polymerases I, II, and III subunit RPABC1 [K03013]
143461617: DNA-directed RNA polymerase II subunit RPB7 [K03015]
143463418: DNA-directed RNA polymerases I, II, and III subunit RPABC3 [K03016]
143447023: transcription initiation factor TFIIH subunit 1 [K03141]
143445234: transcription initiation factor TFIIH subunit 2 [K03142]
143469746: transcription initiation factor TFIIH subunit 4 [K03144]
143462369: DNA polymerase delta subunit 4 [K03505]
143447052: E3 ubiquitin-protein ligase RBX1 [K03868; EC 2.3.2.32]
143464431: proliferating cell nuclear antigen [K04802]
143469853: replication factor A1 [K07466]
143466150: cullin 4 [K10609]
143459426: DNA damage-binding protein 1 [K10610]
143467264: replication factor A3 [K10740]
143451355: DNA ligase 1 [K10747; EC 6.5.1.1, 6.5.1.6, 6.5.1.7]
143455030: replication factor C subunit 1 [K10754]
143461827: replication factor C subunit 5-like [K10756]
143460838: xeroderma pigmentosum group C-complementing protein [K10838]
143459298: UV excision repair protein RAD23 [K10839]
143464980: DNA excision repair protein ERCC-6 [K10841]
143444319: DNA excision repair protein ERCC-3 [K10843; EC 5.6.2.4]
143462776: DNA excision repair protein ERCC-2 [K10844; EC 5.6.2.3]
143470622: DNA-repair protein complementing XP-A cells [K10847]
143449953: UV-stimulated scaffold protein A [K23720]
